Organism: Candidatus Brocadia pituitae, genome GCA_017347445.1 (Planctomycetota); 30 of 67 orthologous groups of one pathway present.

- DusA, tRNA-dihydrouridine synthase (COG0042; EC 1.3.1.91): BPIT_09390 (BBO16647.1, 285 aa)
  (1) 5,6-dihydrouridine(20) in tRNA + NADP(+) = uridine(20) in tRNA + NADPH + H(+). (2) 5,6-dihydrouridine(20) in tRNA + NAD(+) = uridine(20) in tRNA + NADH + H(+)
- MiaA, tRNA A37 N6-isopentenylltransferase MiaA (COG0324; EC 2.5.1.75): BPIT_29200 (BBO18628.1, 316 aa)
  adenosine(37) in tRNA + dimethylallyl diphosphate = N(6)-dimethylallyladenosine(37) in tRNA + diphosphate
- MiaB, tRNA A37 methylthiotransferase MiaB (COG0621; EC 2.8.4.3): BPIT_11930 (BBO16901.1, 123 aa), BPIT_23130 (BBO18021.1, 449 aa), BPIT_34450 (BBO19153.1, 426 aa), BPIT_35880 (BBO19296.1, 452 aa)
  N(6)-dimethylallyladenosine(37) in tRNA + (sulfur carrier)-SH + AH2 + 2 S-adenosyl-L-methionine = 2-methylsulfanyl-N(6)-dimethylallyladenosine(37) in tRNA + (sulfur carrier)-H + 5'-deoxyadenosine + L-methionine + A + S-adenosyl-L-homocysteine + 2 H(+)
- TsaB, tRNA A37 threonylcarbamoyladenosine modification protein TsaB (COG1214): BPIT_12900 (BBO16998.1, 263 aa)
- TsaC, tRNA A37 threonylcarbamoyladenosine synthetase subunit TsaC/SUA5/YrdC (COG0009; EC 2.7.7.87): BPIT_08050 (BBO16513.1, 208 aa)
  L-threonine + hydrogencarbonate + ATP = L-threonylcarbamoyladenylate + diphosphate + H2O
- TsaD, tRNA A37 threonylcarbamoyltransferase TsaD (COG0533; EC 2.3.1.234): BPIT_23800 (BBO18088.1, 335 aa)
  L-threonylcarbamoyladenylate + adenosine(37) in tRNA = N(6)-L-threonylcarbamoyladenosine(37) in tRNA + AMP + H(+)
- TsaE, tRNA A37 threonylcarbamoyladenosine biosynthesis protein TsaE (COG0802): BPIT_22700 (BBO17978.1, 156 aa)
- Bud32, tRNA A37 threonylcarbamoyltransferase component Bud32 (COG3642): BPIT_03120 (BBO16020.1, 442 aa), BPIT_34380 (BBO19146.1, 282 aa)
- TrmD, tRNA G37 N-methylase TrmD (COG0336; EC 2.1.1.228): BPIT_17320 (BBO17440.1, 227 aa)
  guanosine(37) in tRNA + S-adenosyl-L-methionine = N(1)-methylguanosine(37) in tRNA + S-adenosyl-L-homocysteine + H(+)
- MnmA, tRNA U34 2-thiouridine synthase MnmA/TrmU, contains the PP-loop ATPase domain (COG0482; EC 2.8.1.13): BPIT_04250 (BBO16133.1, 354 aa), BPIT_35620 (BBO19270.1, 364 aa)
  S-sulfanyl-L-cysteinyl-[protein] + uridine(34) in tRNA + AH2 + ATP = 2-thiouridine(34) in tRNA + L-cysteinyl-[protein] + A + AMP + diphosphate + H(+)
- MnmE, tRNA U34 5-carboxymethylaminomethyl modifying GTPase MnmE/TrmE (COG0486): BPIT_26490 (BBO18357.1, 454 aa), BPIT_32040 (BBO18912.1, 466 aa)
- MnmG, tRNA U34 5-carboxymethylaminomethyl modifying enzyme MnmG/GidA (COG0445): BPIT_04980 (BBO16206.1, 604 aa)
- PcnB, tRNA nucleotidyltransferase/poly(A) polymerase (COG0617; EC 2.7.7.72): BPIT_12330 (BBO16941.1, 418 aa)
  a tRNA precursor + 2 CTP + ATP = a tRNA with a 3' CCA end + 3 diphosphate
- QueA, S-adenosylmethionine:tRNA-ribosyltransferase-isomerase (queuine synthetase) (COG0809; EC 2.4.99.17): BPIT_10030 (BBO16711.1, 358 aa)
  7-aminomethyl-7-carbaguanosine(34) in tRNA + S-adenosyl-L-methionine = epoxyqueuosine(34) in tRNA + adenine + L-methionine + 2 H(+)
- QueC, 7-cyano-7-deazaguanine synthase (queuosine biosynthesis) (COG0603; EC 6.3.4.20): BPIT_11190 (BBO16827.1, 229 aa)
  7-carboxy-7-carbaguanine + NH4(+) + 2 ATP = 7-cyano-7-carbaguanine + 2 AMP + 2 diphosphate + 2 H(+)
- QueD, 6-pyruvoyl-tetrahydropterin synthase (COG0720; EC 4.1.2.50): BPIT_02090 (BBO15917.1, 121 aa)
  7,8-dihydroneopterin 3'-triphosphate + H2O = 6-carboxy-5,6,7,8-tetrahydropterin + triphosphate + acetaldehyde + 2 H(+)
- QueE, 7-carboxy-7-deazaguanine synthase NrdG/QueE (COG0602; EC:4.3.99.3): BPIT_11200 (BBO16828.1, 164 aa)
  6-carboxy-5,6,7,8-tetrahydropterin + H(+) = 7-carboxy-7-carbaguanine + NH4(+)
- TadA, tRNA(Arg) A34 adenosine deaminase TadA (COG0590; EC 3.5.4.33): BPIT_04160 (BBO16124.1, 155 aa), BPIT_34000 (BBO19108.1, 155 aa)
  adenosine(34) in tRNA + H2O + H(+) = inosine(34) in tRNA + NH4(+)
- RluF, tRNA(Tyr)-35 pseudouridylate synthase RluF (COG1187): BPIT_03350 (BBO16043.1, 256 aa)
- Tgt, Queuine/archaeosine tRNA-ribosyltransferase (COG0343; EC 2.4.2.29): BPIT_27730 (BBO18481.1, 367 aa)
  7-aminomethyl-7-carbaguanine + guanosine(34) in tRNA = 7-aminomethyl-7-carbaguanosine(34) in tRNA + guanine
- TilS, tRNA(Ile)-lysidine synthase TilS/MesJ or tRNA-C32 2-thiocytidine synthase TtcA (COG0037; EC 6.3.4.19;EC 2.8.1.-): BPIT_25480 (BBO18256.1, 494 aa)
  cytidine(34) in tRNA(Ile2) + L-lysine + ATP = lysidine(34) in tRNA(Ile2) + AMP + diphosphate + H(+)
- Trm4, tRNA-C34 or C48 C5-methylase Trm4/Trm9 (COG0144; EC:2.1.1.229;EC 2.1.1.-): BPIT_01220 (BBO15830.1, 464 aa)
  5-(carboxymethyl)uridine(34) in tRNA + S-adenosyl-L-methionine = 5-(2-methoxy-2-oxoethyl)uridine(34) in tRNA + S-adenosyl-L-homocysteine
- Dcm, tRNA-C38 C5-methylase DNMT2/TRDMT1 (COG0270; EC 2.1.1.204): BPIT_08200 (BBO16528.1, 407 aa)
  cytidine(38) in tRNA + S-adenosyl-L-methionine = 5-methylcytidine(38) in tRNA + S-adenosyl-L-homocysteine + H(+)
- CmoB, tRNA-U34 carboxymethyltransferase CmoB (COG0500; EC 2.5.1.-): BPIT_06300 (BBO16338.1, 241 aa)
- CmoM, tRNA-U34 5-carboxymethoxyuridine methylase CmoM (COG2227; EC:2.1.1.-): BPIT_06120 (BBO16320.1, 220 aa), BPIT_11080 (BBO16816.1, 498 aa), BPIT_17920 (BBO17500.1, 251 aa), BPIT_19210 (BBO17629.1, 387 aa), BPIT_20240 (BBO17732.1, 185 aa), BPIT_20300 (BBO17738.1, 272 aa), BPIT_20320 (BBO17740.1, 330 aa), BPIT_28660 (BBO18574.1, 185 aa), BPIT_28800 (BBO18588.1, 305 aa), BPIT_35000 (BBO19208.1, 262 aa)
- TapT, tRNA-U47 aminocarboxypropyltransferase TapT (COG1187; EC:2.5.1.25): BPIT_03350 (BBO16043.1, 256 aa)
  a uridine in tRNA + S-adenosyl-L-methionine = a 3-[(3S)-3-amino-3-carboxypropyl]uridine in tRNA + S-methyl-5'-thioadenosine + H(+)
- TrmO, tRNA (Thr-GGU) A37 N6-methylase (COG1720; EC 2.1.1.-): BPIT_07640 (BBO16472.1, 163 aa)
- TrmR, tRNA 5-hydroxyU34 O-methylase TrmR/YrrM (COG4122; EC 2.1.1.-): BPIT_31510 (BBO18859.1, 239 aa)
- TruA, tRNA-U38,U39,U40 pseudouridine synthase TruA (COG0101; EC 5.4.99.12): BPIT_02730 (BBO15981.1, 248 aa)
  uridine(38/39/40) in tRNA = pseudouridine(38/39/40) in tRNA
- TruD, tRNA(Glu) U13 pseudouridine synthase TruD (COG0585; EC 5.4.99.27): BPIT_32100 (BBO18918.1, 482 aa)
  uridine(13) in tRNA = pseudouridine(13) in tRNA
Not found in this genome: MiaE (COG4445), TcdA (COG1179), Pcc1 (COG2892), Trm11 (COG1041), TrmB (COG0220), MnmC (COG4121), QueFC (COG0780), QueG (COG1600), CCA1 (COG1746), Cgi121 (COG1617), Gcd14 (COG2519), Pus10 (COG1258), SEN2 (COG1676), SelU (COG2603), SpoU (COG0566), Tan1 (COG1818), Thg1 (COG4021), TiaS (COG1571), TmcA (COG1444), TmcAL (COG1323), Trl1 (COG5324), Trm5 (COG2520), Trm7 (COG0293), TrmA (COG2265), TrmFO (COG1206), TrmJ (COG0565), TrmK (COG2384), TrmL (COG0219), TrmN6 (COG4123), TrmY (COG1901), Trm1 (COG1867), Trm10 (COG2419), Trm14 (COG0116), TruB (COG0130), Tyw1 (COG0731), Tyw3 (COG1590),  (COG2117)

Pathway or system: tRNA modification.
